Amino acid metabolism > biosynthesis > shikimate family > phenylalanine and tyrosine > chorismate mutase
Phyllostachys edulis, MapMan bin assignment (PLAZA 5.0)

Identifier: 4.1.5.2.1
Parent bin: Amino acid metabolism > biosynthesis > shikimate family > phenylalanine and tyrosine

Genes assigned to this bin (6):
- PH02Gene28902
- PH02Gene04804
- PH02Gene24639
- PH02Gene00760
- PH02Gene35239
- PH02Gene42959
